Organism: Homo sapiens

Components:
CALU (Calumenin, UniProt O43852)
RCN2 (Reticulocalbin-2, UniProt Q14257)
RCN1 (Reticulocalbin-1, UniProt Q15293)
PTRH1 (Peptidyl-tRNA hydrolase, UniProt Q86Y79)

hu.MAP: huMAP3_04958.1
Evidence: machine learning method evidence used in automatic assertion (ECO:0008004)

Complex: Predicted complex CALU-PTRH1-RCN1-RCN2
Complex Portal accession: CPX-15839